Organism: Streptococcus hillyeri. Proteins placed by automatic annotation (unreviewed entries).

Sub-pathway: AMP from IMP
Step 1 of 2: adenylosuccinate synthase (EC 6.3.4.4). Genes: purA (EAF07_04070, A0A3L9DVQ3)
  IMP + L-aspartate + GTP = N(6)-(1,2-dicarboxyethyl)-AMP + GDP + phosphate + 2 H(+) [RHEA:15753]
Step 2 of 2: adenylosuccinate lyase (EC 4.3.2.2). Genes: purB (EAF07_07090, A0A3L9DPV2)
  N(6)-(1,2-dicarboxyethyl)-AMP = fumarate + AMP [RHEA:16853]
  (2S)-2-[5-amino-1-(5-phospho-beta-D-ribosyl)imidazole-4-carboxamido]succinate = 5-amino-1-(5-phospho-beta-D-ribosyl)imidazole-4-carboxamide + fumarate [RHEA:23920]

Pathway: AMP biosynthesis via de novo pathway (purine metabolism) in Streptococcus hillyeri.
